A KEGG organism pathway
Organism: Devosia polycyclovorans (Prokaryotes > Bacteria > Alphaproteobacteria > Devosia)
Projected from a reference pathway through KEGG orthologs, so not all of it need apply to this organism.

## Reaction sequence 1
1. Acetyl-[acyl-carrier protein] + Malonyl-[acyl-carrier protein] => Acetoacetyl-[acp]. Acetyl-[acyl-carrier protein] + Malonyl-[acyl-carrier protein] <=> Acetoacetyl-[acp] + CO2 + Acyl-carrier protein (R04355, EC 2.3.1.179, 2.3.1.41). Catalysed by 3-oxoacyl-[acyl-carrier-protein] synthase I: fabB (ACE4RL_01525); 3-oxoacyl-[acyl-carrier-protein] synthase II: fabF (ACE4RL_14210).
2. Acetoacetyl-[acp] <=> (3R)-3-Hydroxybutanoyl-[acyl-carrier protein]. (3R)-3-Hydroxybutanoyl-[acyl-carrier protein] + NADP+ <=> Acetoacetyl-[acp] + NADPH + H+ (R04533, EC 1.1.1.100). Catalysed by 3-oxoacyl-[acyl-carrier protein] reductase: ACE4RL_06280, ACE4RL_06405, fabG (ACE4RL_14220), ACE4RL_15900.
3. (3R)-3-Hydroxybutanoyl-[acyl-carrier protein] <=> But-2-enoyl-[acyl-carrier protein]. (3R)-3-Hydroxybutanoyl-[acyl-carrier protein] <=> But-2-enoyl-[acyl-carrier protein] + H2O (R04428, EC 4.2.1.59). Catalysed by 3-hydroxyacyl-[acyl-carrier protein] dehydratase / trans-2-decenoyl-[acyl-carrier protein] isomerase: fabA (ACE4RL_01530); 3-hydroxyacyl-[acyl-carrier-protein] dehydratase: fabZ (ACE4RL_12395).
4. But-2-enoyl-[acyl-carrier protein] <=> Butyryl-[acp]. Butyryl-[acp] + NAD+ <=> But-2-enoyl-[acyl-carrier protein] + NADH + H+ (R04429, EC 1.3.1.9). Catalysed by enoyl-[acyl-carrier protein] reductase / trans-2-enoyl-CoA reductase (NAD+): fabV (ACE4RL_07295).
5. Butyryl-[acp] + Malonyl-[acyl-carrier protein] => 3-Oxohexanoyl-[acp]. Butyryl-[acp] + Malonyl-[acyl-carrier protein] <=> 3-Oxohexanoyl-[acp] + CO2 + Acyl-carrier protein (R04952, EC 2.3.1.179, 2.3.1.41). Catalysed by 3-oxoacyl-[acyl-carrier-protein] synthase I: fabB; 3-oxoacyl-[acyl-carrier-protein] synthase II: fabF.
6. 3-Oxohexanoyl-[acp] <=> (3R)-3-Hydroxyhexanoyl-[acyl-carrier protein]. (3R)-3-Hydroxyhexanoyl-[acyl-carrier protein] + NADP+ <=> 3-Oxohexanoyl-[acp] + NADPH + H+ (R04953, EC 1.1.1.100). Catalysed by 3-oxoacyl-[acyl-carrier protein] reductase: ACE4RL_06280, ACE4RL_06405, fabG, ACE4RL_15900.
7. (3R)-3-Hydroxyhexanoyl-[acyl-carrier protein] <=> trans-Hex-2-enoyl-[acp]. (3R)-3-Hydroxyhexanoyl-[acyl-carrier protein] <=> trans-Hex-2-enoyl-[acp] + H2O (R04954, EC 4.2.1.59). Catalysed by 3-hydroxyacyl-[acyl-carrier protein] dehydratase / trans-2-decenoyl-[acyl-carrier protein] isomerase: fabA; 3-hydroxyacyl-[acyl-carrier-protein] dehydratase: fabZ.
8. trans-Hex-2-enoyl-[acp] <=> Hexanoyl-[acp]. Hexanoyl-[acp] + NAD+ <=> trans-Hex-2-enoyl-[acp] + NADH + H+ (R04955, EC 1.3.1.9). Catalysed by enoyl-[acyl-carrier protein] reductase / trans-2-enoyl-CoA reductase (NAD+): fabV.
9. Hexanoyl-[acp] + Malonyl-[acyl-carrier protein] => 3-Oxooctanoyl-[acp]. Hexanoyl-[acp] + Malonyl-[acyl-carrier protein] <=> 3-Oxooctanoyl-[acp] + CO2 + Acyl-carrier protein (R04957, EC 2.3.1.179, 2.3.1.41). Catalysed by 3-oxoacyl-[acyl-carrier-protein] synthase I: fabB; 3-oxoacyl-[acyl-carrier-protein] synthase II: fabF.
10. 3-Oxooctanoyl-[acp] <=> (3R)-3-Hydroxyoctanoyl-[acyl-carrier protein]. (3R)-3-Hydroxyoctanoyl-[acyl-carrier protein] + NADP+ <=> 3-Oxooctanoyl-[acp] + NADPH + H+ (R04536, EC 1.1.1.100). Catalysed by 3-oxoacyl-[acyl-carrier protein] reductase: ACE4RL_06280, ACE4RL_06405, fabG, ACE4RL_15900.
11. (3R)-3-Hydroxyoctanoyl-[acyl-carrier protein] <=> trans-Oct-2-enoyl-[acp]. (3R)-3-Hydroxyoctanoyl-[acyl-carrier protein] <=> trans-Oct-2-enoyl-[acp] + H2O (R04537, EC 4.2.1.59). Catalysed by 3-hydroxyacyl-[acyl-carrier protein] dehydratase / trans-2-decenoyl-[acyl-carrier protein] isomerase: fabA; 3-hydroxyacyl-[acyl-carrier-protein] dehydratase: fabZ.
12. trans-Oct-2-enoyl-[acp] <=> Octanoyl-[acp]. Octanoyl-[acp] + NAD+ <=> trans-Oct-2-enoyl-[acp] + NADH + H+ (R04958, EC 1.3.1.9). Catalysed by enoyl-[acyl-carrier protein] reductase / trans-2-enoyl-CoA reductase (NAD+): fabV.
13. Octanoyl-[acp] + Malonyl-[acyl-carrier protein] => 3-Oxodecanoyl-[acp]. Octanoyl-[acp] + Malonyl-[acyl-carrier protein] <=> 3-Oxodecanoyl-[acp] + CO2 + Acyl-carrier protein (R04960, EC 2.3.1.179, 2.3.1.41). Catalysed by 3-oxoacyl-[acyl-carrier-protein] synthase I: fabB; 3-oxoacyl-[acyl-carrier-protein] synthase II: fabF.
14. 3-Oxodecanoyl-[acp] <=> (3R)-3-Hydroxydecanoyl-[acyl-carrier protein]. (3R)-3-Hydroxydecanoyl-[acyl-carrier protein] + NADP+ <=> 3-Oxodecanoyl-[acp] + NADPH (R04534, EC 1.1.1.100). Catalysed by 3-oxoacyl-[acyl-carrier protein] reductase: ACE4RL_06280, ACE4RL_06405, fabG, ACE4RL_15900.
15. (3R)-3-Hydroxydecanoyl-[acyl-carrier protein] <=> trans-Dec-2-enoyl-[acp]. (3R)-3-Hydroxydecanoyl-[acyl-carrier protein] <=> trans-Dec-2-enoyl-[acp] + H2O (R04535, EC 4.2.1.59). Catalysed by 3-hydroxyacyl-[acyl-carrier protein] dehydratase / trans-2-decenoyl-[acyl-carrier protein] isomerase: fabA; 3-hydroxyacyl-[acyl-carrier-protein] dehydratase: fabZ.
16. trans-Dec-2-enoyl-[acp] <=> Decanoyl-[acp]. Decanoyl-[acp] + NAD+ <=> trans-Dec-2-enoyl-[acp] + NADH + H+ (R04961, EC 1.3.1.9). Catalysed by enoyl-[acyl-carrier protein] reductase / trans-2-enoyl-CoA reductase (NAD+): fabV.
17. Decanoyl-[acp] + Malonyl-[acyl-carrier protein] => 3-Oxododecanoyl-[acp]. Decanoyl-[acp] + Malonyl-[acyl-carrier protein] <=> 3-Oxododecanoyl-[acp] + CO2 + Acyl-carrier protein (R04963, EC 2.3.1.179, 2.3.1.41). Catalysed by 3-oxoacyl-[acyl-carrier-protein] synthase I: fabB; 3-oxoacyl-[acyl-carrier-protein] synthase II: fabF.
18. 3-Oxododecanoyl-[acp] <=> (3R)-3-Hydroxydodecanoyl-[acyl-carrier protein]. (3R)-3-Hydroxydodecanoyl-[acyl-carrier protein] + NADP+ <=> 3-Oxododecanoyl-[acp] + NADPH + H+ (R04964, EC 1.1.1.100). Catalysed by 3-oxoacyl-[acyl-carrier protein] reductase: ACE4RL_06280, ACE4RL_06405, fabG, ACE4RL_15900.
19. (3R)-3-Hydroxydodecanoyl-[acyl-carrier protein] <=> trans-Dodec-2-enoyl-[acp]. (3R)-3-Hydroxydodecanoyl-[acyl-carrier protein] <=> trans-Dodec-2-enoyl-[acp] + H2O (R04965, EC 4.2.1.59). Catalysed by 3-hydroxyacyl-[acyl-carrier protein] dehydratase / trans-2-decenoyl-[acyl-carrier protein] isomerase: fabA; 3-hydroxyacyl-[acyl-carrier-protein] dehydratase: fabZ.
20. trans-Dodec-2-enoyl-[acp] <=> Dodecanoyl-[acyl-carrier protein]. Dodecanoyl-[acyl-carrier protein] + NAD+ <=> trans-Dodec-2-enoyl-[acp] + NADH + H+ (R04724, EC 1.3.1.9). Catalysed by enoyl-[acyl-carrier protein] reductase / trans-2-enoyl-CoA reductase (NAD+): fabV.
21. Dodecanoyl-[acyl-carrier protein] + Malonyl-[acyl-carrier protein] => 3-Oxotetradecanoyl-[acp]. Dodecanoyl-[acyl-carrier protein] + Malonyl-[acyl-carrier protein] <=> 3-Oxotetradecanoyl-[acp] + CO2 + Acyl-carrier protein (R04726, EC 2.3.1.179, 2.3.1.41). Catalysed by 3-oxoacyl-[acyl-carrier-protein] synthase I: fabB; 3-oxoacyl-[acyl-carrier-protein] synthase II: fabF.
22. 3-Oxotetradecanoyl-[acp] <=> (3R)-3-Hydroxytetradecanoyl-[acyl-carrier protein]. (3R)-3-Hydroxytetradecanoyl-[acyl-carrier protein] + NADP+ <=> 3-Oxotetradecanoyl-[acp] + NADPH + H+ (R04566, EC 1.1.1.100). Catalysed by 3-oxoacyl-[acyl-carrier protein] reductase: ACE4RL_06280, ACE4RL_06405, fabG, ACE4RL_15900.
23. (3R)-3-Hydroxytetradecanoyl-[acyl-carrier protein] <=> trans-Tetradec-2-enoyl-[acp]. (3R)-3-Hydroxytetradecanoyl-[acyl-carrier protein] <=> trans-Tetradec-2-enoyl-[acp] + H2O (R04568, EC 4.2.1.59). Catalysed by 3-hydroxyacyl-[acyl-carrier protein] dehydratase / trans-2-decenoyl-[acyl-carrier protein] isomerase: fabA; 3-hydroxyacyl-[acyl-carrier-protein] dehydratase: fabZ.
24. trans-Tetradec-2-enoyl-[acp] <=> Tetradecanoyl-[acp]. Tetradecanoyl-[acp] + NAD+ <=> trans-Tetradec-2-enoyl-[acp] + NADH + H+ (R04966, EC 1.3.1.9). Catalysed by enoyl-[acyl-carrier protein] reductase / trans-2-enoyl-CoA reductase (NAD+): fabV.
25. Tetradecanoyl-[acp] + Malonyl-[acyl-carrier protein] => 3-Oxohexadecanoyl-[acp]. Tetradecanoyl-[acp] + Malonyl-[acyl-carrier protein] <=> 3-Oxohexadecanoyl-[acp] + CO2 + Acyl-carrier protein (R04968, EC 2.3.1.179, 2.3.1.41). Catalysed by 3-oxoacyl-[acyl-carrier-protein] synthase I: fabB; 3-oxoacyl-[acyl-carrier-protein] synthase II: fabF.
26. 3-Oxohexadecanoyl-[acp] <=> (3R)-3-Hydroxypalmitoyl-[acyl-carrier protein]. (3R)-3-Hydroxypalmitoyl-[acyl-carrier protein] + NADP+ <=> 3-Oxohexadecanoyl-[acp] + NADPH + H+ (R04543, EC 1.1.1.100). Catalysed by 3-oxoacyl-[acyl-carrier protein] reductase: ACE4RL_06280, ACE4RL_06405, fabG, ACE4RL_15900.
27. (3R)-3-Hydroxypalmitoyl-[acyl-carrier protein] <=> trans-Hexadec-2-enoyl-[acp]. (3R)-3-Hydroxypalmitoyl-[acyl-carrier protein] <=> trans-Hexadec-2-enoyl-[acp] + H2O (R04544, EC 4.2.1.59). Catalysed by 3-hydroxyacyl-[acyl-carrier protein] dehydratase / trans-2-decenoyl-[acyl-carrier protein] isomerase: fabA; 3-hydroxyacyl-[acyl-carrier-protein] dehydratase: fabZ.
28. trans-Hexadec-2-enoyl-[acp] <=> Hexadecanoyl-[acp]. Hexadecanoyl-[acp] + NAD+ <=> trans-Hexadec-2-enoyl-[acp] + NADH + H+ (R04969, EC 1.3.1.9). Catalysed by enoyl-[acyl-carrier protein] reductase / trans-2-enoyl-CoA reductase (NAD+): fabV.

## Reaction sequence 2 (genes listed for only part of it)
1. Acetyl-CoA <=> Malonyl-CoA. ATP + Acetyl-CoA + HCO3- <=> ADP + Orthophosphate + Malonyl-CoA (R00742, EC 6.4.1.2). Catalysed by acetyl-CoA carboxylase, biotin carboxylase subunit: accC (ACE4RL_11760); acetyl-CoA carboxylase carboxyl transferase subunit alpha: ACE4RL_04220; acetyl-CoA carboxylase carboxyl transferase subunit beta: accD (ACE4RL_02045); acetyl-CoA carboxylase biotin carboxyl carrier protein: accB (ACE4RL_11765).
2. Malonyl-CoA => Malonyl-[acyl-carrier protein]. Malonyl-CoA + Acyl-carrier protein <=> CoA + Malonyl-[acyl-carrier protein] (R01626, EC 2.3.1.39). Catalysed by [acyl-carrier-protein] S-malonyltransferase: fabD (ACE4RL_14225).
3. From the substrate of step 1: Acetyl-CoA => Acetyl-[acyl-carrier protein]. Reaction R01624. No gene is listed for this step.
4. Acetyl-[acyl-carrier protein] + Malonyl-[acyl-carrier protein] => Acetoacetyl-[acp]. Reaction R04355 (fabB, fabF), as in step 1 of reaction sequence 1.
- Alternative to steps 3-4: Acetyl-CoA + Malonyl-[acyl-carrier protein] => Acetoacetyl-[acp]. Acetyl-CoA + Malonyl-[acyl-carrier protein] <=> Acetoacetyl-[acp] + CoA + CO2 (R10707, EC 2.3.1.180). Catalysed by 3-oxoacyl-[acyl-carrier-protein] synthase III: ACE4RL_13790.

## Further reactions
- Hexadecanoic acid => Palmitoyl-CoA. ATP + Hexadecanoic acid + CoA <=> AMP + Palmitoyl-CoA + Diphosphate (R01280, EC 6.2.1.3). Catalysed by long-chain-fatty-acid---CoA ligase: ACE4RL_05195.
- Acyl-[acyl-carrier protein] + Malonyl-[acyl-carrier protein] => 3-Oxoacyl-[acyl-carrier protein]. Acyl-[acyl-carrier protein] + Malonyl-[acyl-carrier protein] <=> 3-Oxoacyl-[acyl-carrier protein] + CO2 + Acyl-carrier protein (R02768, EC 2.3.1.179, 2.3.1.41). Catalysed by 3-oxoacyl-[acyl-carrier-protein] synthase I: fabB; 3-oxoacyl-[acyl-carrier-protein] synthase II: fabF.
- 3-Oxoacyl-[acyl-carrier protein] <=> (3R)-3-Hydroxyacyl-[acyl-carrier protein]. (3R)-3-Hydroxyacyl-[acyl-carrier protein] + NADP+ <=> 3-Oxoacyl-[acyl-carrier protein] + NADPH + H+ (R02767, EC 1.1.1.100). Catalysed by 3-oxoacyl-[acyl-carrier protein] reductase: ACE4RL_06280, ACE4RL_06405, fabG, ACE4RL_15900.
- (3R)-3-Hydroxyacyl-[acyl-carrier protein] <=> trans-2,3-Dehydroacyl-[acyl-carrier protein]. (3R)-3-Hydroxyacyl-[acyl-carrier protein] <=> trans-2,3-Dehydroacyl-[acyl-carrier protein] + H2O (R10208, EC 4.2.1.59). Catalysed by 3-hydroxyacyl-[acyl-carrier protein] dehydratase / trans-2-decenoyl-[acyl-carrier protein] isomerase: fabA; 3-hydroxyacyl-[acyl-carrier-protein] dehydratase: fabZ.
- trans-2,3-Dehydroacyl-[acyl-carrier protein] <=> Acyl-[acyl-carrier protein]. Acyl-[acyl-carrier protein] + NAD+ <=> trans-2,3-Dehydroacyl-[acyl-carrier protein] + NADH + H+ (R01403, EC 1.3.1.9). Catalysed by enoyl-[acyl-carrier protein] reductase / trans-2-enoyl-CoA reductase (NAD+): fabV.
- Hexadecanoyl-[acp] + Malonyl-[acyl-carrier protein] => 3-Oxostearoyl-[acp]. Hexadecanoyl-[acp] + Malonyl-[acyl-carrier protein] <=> 3-Oxostearoyl-[acp] + Acyl-carrier protein + CO2 (R07762, EC 2.3.1.179, 2.3.1.41). Catalysed by 3-oxoacyl-[acyl-carrier-protein] synthase I: fabB; 3-oxoacyl-[acyl-carrier-protein] synthase II: fabF.
- 3-Oxostearoyl-[acp] <=> (3R)-3-Hydroxyoctadecanoyl-[acyl-carrier protein]. 3-Oxostearoyl-[acp] + NADPH + H+ <=> (3R)-3-Hydroxyoctadecanoyl-[acyl-carrier protein] + NADP+ (R07763, EC 1.1.1.100). Catalysed by 3-oxoacyl-[acyl-carrier protein] reductase: ACE4RL_06280, ACE4RL_06405, fabG, ACE4RL_15900.
- (3R)-3-Hydroxyoctadecanoyl-[acyl-carrier protein] <=> (2E)-Octadecenoyl-[acp]. (3R)-3-Hydroxyoctadecanoyl-[acyl-carrier protein] <=> (2E)-Octadecenoyl-[acp] + H2O (R07764, EC 2.3.1.-, 4.2.1.-). Catalysed by 3-hydroxyacyl-[acyl-carrier-protein] dehydratase: fabZ.
- trans-Dec-2-enoyl-[acp] <=> cis-Dec-3-enoyl-[acp] (R07639, EC 5.3.3.14). Catalysed by 3-hydroxyacyl-[acyl-carrier protein] dehydratase / trans-2-decenoyl-[acyl-carrier protein] isomerase: fabA.
- Long-chain fatty acid => Long-chain acyl-CoA. ATP + Long-chain fatty acid + CoA <=> AMP + Diphosphate + Long-chain acyl-CoA (R00390, EC 6.2.1.3). Catalysed by long-chain-fatty-acid---CoA ligase: ACE4RL_05195.

## Other genes on the map
- ACE4RL_14215: acyl carrier protein [K02078]

This pathway is Fatty acid biosynthesis - Devosia polycyclovorans.
KEGG pathway dpv00061
Class: Metabolism > Lipid metabolism

## Modules complete in this genome
- beta-Oxidation, acyl-CoA synthesis (M00086)
- Fatty acid biosynthesis, initiation (M00082)
- Fatty acid biosynthesis, elongation (M00083)
